Organism: Arthrobacter livingstonensis. Proteins placed by automatic annotation (unreviewed entries).

Sub-pathway: D-ribose 5-phosphate from beta-D-ribopyranose
Step 1 of 2: D-ribose pyranase (EC 5.4.99.62). Genes: rbsD (CVV68_04695, A0A2V5LYS6)
  beta-D-ribopyranose = beta-D-ribofuranose [RHEA:25432]
Step 2 of 2: ribokinase (EC 2.7.1.15). Genes: rbsK (CVV68_12685, A0A2V5L6C0), rbsK (CVV68_04690, A0A2V5M1I0)
  D-ribose + ATP = D-ribose 5-phosphate + ADP + H(+) [RHEA:13697]

Pathway: D-ribose degradation (carbohydrate metabolism) in Arthrobacter livingstonensis.
